Pathway: Pentose phosphate pathway - Haliotis rufescens (red abalone)
KEGG pathway hrf00030
Organism: Haliotis rufescens (red abalone) (Eukaryotes > Animals > other Protostomes > Mollusks)
Derived from the reference map by orthology, which does not show that the pathway is active here.
Class: Metabolism > Carbohydrate metabolism

The pentose phosphate pathway is a process of glucose turnover that produces NADPH as reducing equivalents and pentoses as essential parts of nucleotides. There are two different phases in the pathway. One is irreversible oxidative phase in which glucose-6P is converted to ribulose-5P by oxidative decarboxylation, and NADPH is generated. The other is reversible non-oxidative phase in which phosphorylated sugars are interconverted to generate xylulose-5P, ribulose-5P, and ribose-5P. Phosphoribosyl pyrophosphate (PRPP) formed from ribose-5P is an activated compound used in the biosynthesis of histidine and purine/pyrimidine nucleotides. This pathway map also shows the Entner-Doudoroff pathway where 6-P-gluconate is dehydrated and then cleaved into pyruvate and glyceraldehyde-3P.

Pentose phosphate pathway (Pentose phosphate cycle) (module M00004, complete in this genome):
(1) beta-D-Glucose 6-phosphate => D-Glucono-1,5-lactone 6-phosphate. beta-D-Glucose 6-phosphate + NADP+ <=> D-Glucono-1,5-lactone 6-phosphate + NADPH + H+ (R02736, EC 1.1.1.363, 1.1.1.49). Catalysed by glucose-6-phosphate 1-dehydrogenase: 124133836; hexose-6-phosphate dehydrogenase: 124138167. Alternatively: beta-D-Glucose 6-phosphate + NAD+ <=> D-Glucono-1,5-lactone 6-phosphate + NADH + H+ (R10907, EC 1.1.1.363). Catalysed by glucose-6-phosphate 1-dehydrogenase: 124133836.
(2) D-Glucono-1,5-lactone 6-phosphate => 6-Phospho-D-gluconate. D-Glucono-1,5-lactone 6-phosphate + H2O <=> 6-Phospho-D-gluconate (R02035, EC 3.1.1.31). Catalysed by 6-phosphogluconolactonase: 124152403; hexose-6-phosphate dehydrogenase: 124138167.
(3) 6-Phospho-D-gluconate => D-Ribulose 5-phosphate. 6-Phospho-D-gluconate + NADP+ <=> D-Ribulose 5-phosphate + CO2 + NADPH + H+ (R01528, EC 1.1.1.44). Catalysed by 6-phosphogluconate dehydrogenase: 124139126. Alternatively: 6-Phospho-D-gluconate + NAD+ <=> D-Ribulose 5-phosphate + CO2 + NADH + H+ (R10221, EC 1.1.1.343). Catalysed by 6-phosphogluconate dehydrogenase: 124139126.
(4) D-Ribulose 5-phosphate <=> D-Xylulose 5-phosphate (R01529, EC 5.1.3.1). Catalysed by ribulose-phosphate 3-epimerase: 124123374.
(5) From the product of step 3: D-Ribulose 5-phosphate <=> D-Ribose 5-phosphate. D-Ribose 5-phosphate <=> D-Ribulose 5-phosphate (R01056, EC 5.3.1.6). Catalysed by ribose 5-phosphate isomerase A: 124123692.
(6) D-Ribose 5-phosphate + D-Xylulose 5-phosphate <=> Sedoheptulose 7-phosphate + D-Glyceraldehyde 3-phosphate. Sedoheptulose 7-phosphate + D-Glyceraldehyde 3-phosphate <=> D-Ribose 5-phosphate + D-Xylulose 5-phosphate (R01641, EC 2.2.1.1). Catalysed by transketolase: 124134160.
(7) Sedoheptulose 7-phosphate + D-Glyceraldehyde 3-phosphate <=> D-Erythrose 4-phosphate + D-Fructose 6-phosphate (R08575, EC 2.2.1.2). Catalysed by transaldolase: 124133543.
(8) D-Erythrose 4-phosphate + D-Xylulose 5-phosphate <=> D-Fructose 6-phosphate + D-Glyceraldehyde 3-phosphate. D-Fructose 6-phosphate + D-Glyceraldehyde 3-phosphate <=> D-Erythrose 4-phosphate + D-Xylulose 5-phosphate (R01067, EC 2.2.1.1). Catalysed by transketolase: 124134160.
(9) D-Fructose 6-phosphate <=> alpha-D-Glucose 6-phosphate. alpha-D-Glucose 6-phosphate <=> D-Fructose 6-phosphate (R13199, EC 5.3.1.9). Catalysed by glucose-6-phosphate isomerase: 124113133.
(10) alpha-D-Glucose 6-phosphate <=> beta-D-Glucose 6-phosphate (R02739, EC 5.3.1.9). Catalysed by glucose-6-phosphate isomerase: 124113133.

Further reactions:
D-Fructose 6-phosphate => D-Fructose 1,6-bisphosphate. ATP + D-Fructose 6-phosphate <=> ADP + D-Fructose 1,6-bisphosphate (R00756, EC 2.7.1.11). Catalysed by 6-phosphofructokinase 1: 124131656.
D-Fructose 1,6-bisphosphate <=> D-Glyceraldehyde 3-phosphate. D-Fructose 1,6-bisphosphate <=> Glycerone phosphate + D-Glyceraldehyde 3-phosphate (R01068, EC 4.1.2.13). Catalysed by fructose-bisphosphate aldolase, class I: 124138684, 124151242.
D-Ribose 5-phosphate <=> 5-Phospho-alpha-D-ribose 1-diphosphate. ATP + D-Ribose 5-phosphate <=> AMP + 5-Phospho-alpha-D-ribose 1-diphosphate (R01049, EC 2.7.6.1). Catalysed by ribose-phosphate pyrophosphokinase: 124146978.
D-Fructose 1,6-bisphosphate => D-Fructose 6-phosphate. D-Fructose 1,6-bisphosphate + H2O <=> D-Fructose 6-phosphate + Orthophosphate (R00762, EC 3.1.3.11). Catalysed by fructose-1,6-bisphosphatase I: 124136685.
alpha-D-Glucose 6-phosphate <=> beta-D-Fructose 6-phosphate (R02740, EC 5.3.1.9). Catalysed by glucose-6-phosphate isomerase: 124113133.
D-Gluconic acid => 6-Phospho-D-gluconate. ATP + D-Gluconic acid <=> ADP + 6-Phospho-D-gluconate (R01737, EC 2.7.1.12). Catalysed by gluconokinase: 124131559.
D-Glycerate => 2-Phospho-D-glycerate. D-Glycerate + ATP <=> 2-Phospho-D-glycerate + ADP (R08572, EC 2.7.1.165). Catalysed by glycerate 2-kinase: 124116078, 124120683.
D-Glucono-1,5-lactone => D-Gluconic acid. D-Glucono-1,5-lactone + H2O <=> D-Gluconic acid (R01519, EC 3.1.1.17). Catalysed by gluconolactonase: 124114123, 124114354, 124114359, 124114360, 124114361, 124114365, 124114368, 124123835, 124123836, 124124287, 124146236, 124151286, 124151287.
D-Ribose <=> D-Ribose 5-phosphate. ATP + D-Ribose <=> ADP + D-Ribose 5-phosphate (R01051, EC 2.7.1.15). Catalysed by ribokinase: 124146065.
alpha-D-Ribose 1-phosphate <=> D-Ribose 5-phosphate (R01057, EC 5.4.2.2, 5.4.2.7). Catalysed by phosphoglucomutase: 124134623; phosphoglucomutase / phosphopentomutase: 124144194, 124144195, 124144196, 125376214.
Sedoheptulose => Sedoheptulose 7-phosphate. ATP + Sedoheptulose <=> ADP + Sedoheptulose 7-phosphate (R01844, EC 2.7.1.14). Catalysed by sedoheptulokinase: 124135189, 124135248.
2-Deoxy-D-ribose 1-phosphate <=> 2-Deoxy-D-ribose 5-phosphate (R02749, EC 5.4.2.7). Catalysed by phosphoglucomutase / phosphopentomutase: 124144194, 124144195, 124144196, 125376214.
2-Deoxy-D-ribose 5-phosphate <=> D-Glyceraldehyde 3-phosphate. 2-Deoxy-D-ribose 5-phosphate <=> D-Glyceraldehyde 3-phosphate + Acetaldehyde (R01066, EC 4.1.2.4). Catalysed by deoxyribose-phosphate aldolase: 124149143.
Deoxyribose <=> 2-Deoxy-D-ribose 5-phosphate. 2-Deoxy-D-ribose 5-phosphate + ADP <=> Deoxyribose + ATP (R02750, EC 2.7.1.15). Catalysed by ribokinase: 124146065.

Modules complete in this genome:
Pentose phosphate pathway (Pentose phosphate cycle) (M00004)
PRPP biosynthesis, ribose-5P => PRPP (M00005)
Pentose phosphate pathway, oxidative phase, glucose-6P => ribulose-5P (M00006)
Pentose phosphate pathway, non-oxidative phase, fructose-6P => ribose-5P (M00007)
